Organism: Paucibacter KCTC 42545, genome GCF_001477625.1 (Betaproteobacteria); 22 of 27 orthologous groups of one pathway present.

- FimT, Type IV pilus assembly protein FimT or FimU (COG4970): AT984_RS04515 (WP_058719074.1, 173 aa), AT984_RS07135 (WP_058719505.1, 193 aa), AT984_RS07145 (WP_058719507.1, 178 aa), AT984_RS14880 (WP_156422046.1, 214 aa)
- GspD, Type II/type III secretion systems/type IV pilus secretin GspD/PulD/PilQ/YscC/InvG/EscC/HrcC,GspD/ SctC family (COG1450): AT984_RS06920 (WP_058719466.1, 626 aa), AT984_RS15100 (WP_156422051.1, 755 aa)
- GspE, Type II secretion system/type IV pilus assembly ATPase GspE/PulE/PilB (COG2804): AT984_RS04005 (WP_058719008.1, 596 aa), AT984_RS06980 (WP_058719478.1, 580 aa), AT984_RS06985 (WP_058722141.1, 640 aa), AT984_RS14790 (WP_082680045.1, 555 aa), AT984_RS15105 (WP_058720802.1, 473 aa), AT984_RS16360 (WP_058721013.1, 234 aa), AT984_RS17210 (WP_058721155.1, 510 aa)
- GspF, Type II secretion system/type IV pilus membrane platform protein GspF/PulF/PilC (COG1459): AT984_RS06975 (WP_058719477.1, 414 aa), AT984_RS14795 (WP_058720753.1, 408 aa), AT984_RS15110 (WP_058720803.1, 403 aa), AT984_RS17215 (WP_058721156.1, 403 aa)
- GspL, Type II secretion system/type IV pilus alignment protein GspL/PulL/PilM (COG4972): AT984_RS06940 (WP_058719470.1, 344 aa), AT984_RS14980 (WP_058720781.1, 359 aa)
- GspM, Type II secretion system/type IV pilus alignment protein GspM/PulM/PilN (COG3166): AT984_RS06935 (WP_058719469.1, 247 aa), AT984_RS14975 (WP_058720780.1, 214 aa)
- GspN, Type II secretion system protein GspN/PulN (COG6001): AT984_RS15095 (WP_231741433.1, 314 aa)
- GspO, Type II secretion system/type IV prepilin peptidase GspO/PulO/PilD (COG1989): AT984_RS14800 (WP_058720754.1, 309 aa)
- GspO, Type II secretion system/type IV prepilin peptidase GspO/PulO/PilD (COG2165): AT984_RS15060 (WP_058720796.1, 155 aa), AT984_RS15070 (WP_058720797.1, 124 aa), AT984_RS17175 (WP_058721148.1, 208 aa), AT984_RS17180 (WP_058721149.1, 129 aa), AT984_RS17185 (WP_156422077.1, 157 aa), AT984_RS17220 (WP_058721157.1, 155 aa), AT984_RS23835 (WP_058719476.1, 130 aa)
- ComE, Type II secretion system/DNA uptake membrane channel ComE/HofQ (COG4796): AT984_RS14960 (WP_058720778.1, 718 aa), AT984_RS17190 (WP_058721151.1, 727 aa), AT984_RS22820 (WP_156421895.1, 587 aa)
- PulJ, Type II secretion system protein PulJ/XcpW (COG4795): AT984_RS06955 (WP_058719473.1, 293 aa)
- PilO, Type II secretion system/type IV pilus alignment protein PilO (COG3167): AT984_RS14970 (WP_058720779.1, 232 aa)
- FimV, Type IV pilus assembly protein FimV (COG3170): AT984_RS06810 (WP_156421920.1, 676 aa), AT984_RS09080 (WP_082679902.1, 911 aa)
- PilA, Type IV pilus major pilin PilA (COG4969): AT984_RS17855 (WP_058722437.1, 146 aa), AT984_RS23665 (WP_082680371.1, 146 aa), AT984_RS23675 (WP_058721260.1, 148 aa)
- PilE, Type IV pilus minor pilin/pseudopilin PilE (COG4968): AT984_RS07140 (WP_082679844.1, 167 aa), AT984_RS14875 (WP_058720765.1, 154 aa)
- PilF, Type IV pilus assembly pilotin PilF, contains TPR repeats (COG3063): AT984_RS08885 (WP_058719794.1, 924 aa), AT984_RS11060 (WP_058720139.1, 945 aa), AT984_RS12585 (WP_058722297.1, 262 aa), AT984_RS12850 (WP_197418066.1, 461 aa), AT984_RS16870 (WP_058721098.1, 921 aa)
- PilJ, PilJ domain of type IV pilus chemoreceptor PilJ (COG6004): AT984_RS01810 (WP_058718645.1, 778 aa)
- PilT, Type IV pilus retraction ATPase PilT/PilU (COG2805): AT984_RS15255 (WP_058720827.1, 347 aa)
- PilV, Type IV pilus minor pilin/pseudopilin PilV (COG4967): AT984_RS06960 (WP_058719474.1, 198 aa), AT984_RS07120 (WP_058719502.1, 407 aa), AT984_RS14885 (WP_058720767.1, 139 aa)
- PilW, Type IV pilus minor pilin/pseudopilin PilW (COG4966): AT984_RS07130 (WP_058719504.1, 244 aa)
- PilX, Type IV pilus assembly protein PilX (COG4726): AT984_RS07125 (WP_082679843.1, 441 aa)
- PilY1, Type IV pilus tip-associated adhesin PilY1 (COG3419): AT984_RS14900 (WP_156422048.1, 1246 aa)
Not found in this genome: EpsS (COG6003), GspC (COG3031), GspS (COG6002), PilX2 (COG6006), PilY2 (COG6005)

Pathway or system: Type II secretion/Type IV pili.
